Biotin metabolism in unclassified Lachnoclostridium (metagenomic species pangenome msp_0254)
Subsystem of Gut microbiome atlas model msp_0254, a genome-scale metabolic model of unclassified Lachnoclostridium (metagenomic species pangenome msp_0254). It holds 3 reactions.
The model file names no subsystems; reactions are grouped by the subsystem or pathway that their identifiers have in BiGG, VMH, KEGG or MetaCyc, so a group may be only a fragment of its pathway.

- PPi + Biotinyl-5-AMP → ATP + H+ + BIOT in the cytosol. Biotin:CoA ligase (AMP-forming) (EC 6.2.1.11, 6.3.4.9, 6.3.4.10, 6.3.4.11, 6.3.4.15), no gene assigned.
- 7-8-Diaminononanoate + S-Adenosyl-4-methylthio-2-oxobutanoate → S-Adenosyl-L-methionine + 8-Amino-7-oxononanoate in the cytosol. S-Adenosyl-L-methionine:8-amino-7-oxononanoate aminotransferase (EC 2.6.1.62), no gene assigned.
- Biotinyl-5-AMP + Apo-[carboxylase] → AMP + Holo-[carboxylase] in the cytosol. Biotinyl-5'-AMP:apo-[carboxylase] ligase (AMP-forming) (EC 6.3.4.9, 6.3.4.10, 6.3.4.11, 6.3.4.15), no gene assigned.